Prostaglandin biosynthesis in Volvox carteri f. nagariensis

Class: Lipid metabolism. Proteins placed by automatic annotation (unreviewed entries).

Member: prostaglandin-E synthase (EC 5.3.99.3). Genes: VOLCADRAFT_82699 (D8U6G0)
  prostaglandin H2 = prostaglandin E2 [RHEA:12893]
  prostaglandin H2 = (12S)-hydroxy-(5Z,8E,10E)-heptadecatrienoate + malonaldehyde [RHEA:48644]
